# Peptidoglycan biosynthesis - Mycolicibacterium aurum
KEGG pathway mauu00550
Organism: Mycolicibacterium aurum (Prokaryotes > Bacteria > Actinomycetota > Mycolicibacterium)
Projected from a reference pathway through KEGG orthologs, so not all of it need apply to this organism.
Class: Metabolism > Glycan biosynthesis and metabolism

## Reactions
* UDP-N-acetyl-alpha-D-glucosamine => UDP-N-acetyl-3-(1-carboxyvinyl)-D-glucosamine. Phosphoenolpyruvate + UDP-N-acetyl-alpha-D-glucosamine <=> UDP-N-acetyl-3-(1-carboxyvinyl)-D-glucosamine + Orthophosphate (R00660, EC 2.5.1.7). Catalysed by UDP-N-acetylglucosamine 1-carboxyvinyltransferase: murA (NCTC10437_04064).
* UDP-N-acetyl-3-(1-carboxyvinyl)-D-glucosamine => UDP-N-acetylmuramate. UDP-N-acetylmuramate + NAD+ <=> UDP-N-acetyl-3-(1-carboxyvinyl)-D-glucosamine + NADH + H+ (R03191, EC 1.3.1.98). Catalysed by UDP-N-acetylmuramate dehydrogenase: murB (NCTC10437_00681).
* UDP-N-acetylmuramate => UDP-N-acetylmuramoyl-L-alanine. ATP + UDP-N-acetylmuramate + L-Alanine <=> ADP + Orthophosphate + UDP-N-acetylmuramoyl-L-alanine (R03193, EC 6.3.2.8). Catalysed by UDP-N-acetylmuramate--alanine ligase: murC (NCTC10437_03409).
* UDP-N-acetylmuramoyl-L-alanine => UDP-N-acetylmuramoyl-L-alanyl-D-glutamate. ATP + UDP-N-acetylmuramoyl-L-alanine + D-Glutamate <=> ADP + Orthophosphate + UDP-N-acetylmuramoyl-L-alanyl-D-glutamate (R02783, EC 6.3.2.9). Catalysed by UDP-N-acetylmuramoylalanine--D-glutamate ligase: murD (NCTC10437_03412).
* UDP-N-acetylmuramoyl-L-alanyl-gamma-D-glutamyl-L-lysine + D-Alanyl-D-alanine => UDPMurNAc(oyl-L-Ala-D-gamma-Glu-L-Lys-D-Ala-D-Ala). ATP + UDP-N-acetylmuramoyl-L-alanyl-gamma-D-glutamyl-L-lysine + D-Alanyl-D-alanine <=> ADP + Orthophosphate + UDPMurNAc(oyl-L-Ala-D-gamma-Glu-L-Lys-D-Ala-D-Ala) (R04573, EC 6.3.2.10). Catalysed by UDP-N-acetylmuramoyl-tripeptide--D-alanyl-D-alanine ligase: murF (NCTC10437_03414).
* UDPMurNAc(oyl-L-Ala-D-gamma-Glu-L-Lys-D-Ala-D-Ala) + di-trans,poly-cis-Undecaprenyl phosphate => MurAc(oyl-L-Ala-D-gamma-Glu-L-Lys-D-Ala-D-Ala)-diphospho-undecaprenol. UDPMurNAc(oyl-L-Ala-D-gamma-Glu-L-Lys-D-Ala-D-Ala) + di-trans,poly-cis-Undecaprenyl phosphate <=> UMP + MurAc(oyl-L-Ala-D-gamma-Glu-L-Lys-D-Ala-D-Ala)-diphospho-undecaprenol (R05629, EC 2.7.8.13). Catalysed by phospho-N-acetylmuramoyl-pentapeptide-transferase: mraY (NCTC10437_03413).
* MurAc(oyl-L-Ala-D-gamma-Glu-L-Lys-D-Ala-D-Ala)-diphospho-undecaprenol => Undecaprenyl-diphospho-N-acetylmuramoyl-(N-acetylglucosamine)-L-alanyl-gamma-D-glutamyl-L-lysyl-D-alanyl-D-alanine. MurAc(oyl-L-Ala-D-gamma-Glu-L-Lys-D-Ala-D-Ala)-diphospho-undecaprenol + UDP-N-acetyl-alpha-D-glucosamine <=> Undecaprenyl-diphospho-N-acetylmuramoyl-(N-acetylglucosamine)-L-alanyl-gamma-D-glutamyl-L-lysyl-D-alanyl-D-alanine + UDP (R05662, EC 2.4.1.227). Catalysed by UDP-N-acetylglucosamine--N-acetylmuramyl-(pentapeptide) pyrophosphoryl-undecaprenol N-acetylglucosamine transferase: murG (NCTC10437_03410).
* Undecaprenyl-diphospho-N-acetylmuramoyl-(N-acetylglucosamine)-L-alanyl-gamma-D-glutamyl-L-lysyl-D-alanyl-D-alanine => Undecaprenyl-diphospho-N-acetylmuramoyl-(N-acetylglucosamine)-L-alanyl-D-isoglutaminyl-L-lysyl-D-alanyl-D-alanine. ATP + Undecaprenyl-diphospho-N-acetylmuramoyl-(N-acetylglucosamine)-L-alanyl-gamma-D-glutamyl-L-lysyl-D-alanyl-D-alanine + Ammonia <=> ADP + Orthophosphate + Undecaprenyl-diphospho-N-acetylmuramoyl-(N-acetylglucosamine)-L-alanyl-D-isoglutaminyl-L-lysyl-D-alanyl-D-alanine (R05030, EC 6.3.5.13). Catalysed by lipid II isoglutaminyl synthase (glutamine-hydrolysing): NCTC10437_05262; lipid II isoglutaminyl synthase (glutamine-hydrolysing): NCTC10437_05261.
* UDP-N-acetylmuramoyl-L-alanyl-D-glutamate => UDP-N-acetylmuramoyl-L-alanyl-gamma-D-glutamyl-meso-2,6-diaminopimelate. ATP + UDP-N-acetylmuramoyl-L-alanyl-D-glutamate + meso-2,6-Diaminoheptanedioate <=> ADP + Orthophosphate + UDP-N-acetylmuramoyl-L-alanyl-gamma-D-glutamyl-meso-2,6-diaminopimelate (R02788, EC 6.3.2.13). Catalysed by UDP-N-acetylmuramoyl-L-alanyl-D-glutamate--2,6-diaminopimelate ligase: murE (NCTC10437_03415).
* UDP-N-acetylmuramoyl-L-alanyl-gamma-D-glutamyl-meso-2,6-diaminopimelate + D-Alanyl-D-alanine => UDP-N-acetylmuramoyl-L-alanyl-D-glutamyl-6-carboxy-L-lysyl-D-alanyl-D-alanine. ATP + UDP-N-acetylmuramoyl-L-alanyl-gamma-D-glutamyl-meso-2,6-diaminopimelate + D-Alanyl-D-alanine <=> ADP + Orthophosphate + UDP-N-acetylmuramoyl-L-alanyl-D-glutamyl-6-carboxy-L-lysyl-D-alanyl-D-alanine (R04617, EC 6.3.2.10). Catalysed by UDP-N-acetylmuramoyl-tripeptide--D-alanyl-D-alanine ligase: murF.
* UDP-N-acetylmuramoyl-L-alanyl-D-glutamyl-6-carboxy-L-lysyl-D-alanyl-D-alanine + di-trans,poly-cis-Undecaprenyl phosphate => Undecaprenyl-diphospho-N-acetylmuramoyl-L-alanyl-D-glutamyl-meso-2,6-diaminopimeloyl-D-alanyl-D-alanine. UDP-N-acetylmuramoyl-L-alanyl-D-glutamyl-6-carboxy-L-lysyl-D-alanyl-D-alanine + di-trans,poly-cis-Undecaprenyl phosphate <=> UMP + Undecaprenyl-diphospho-N-acetylmuramoyl-L-alanyl-D-glutamyl-meso-2,6-diaminopimeloyl-D-alanyl-D-alanine (R05630, EC 2.7.8.13). Catalysed by phospho-N-acetylmuramoyl-pentapeptide-transferase: mraY.
* Undecaprenyl-diphospho-N-acetylmuramoyl-L-alanyl-D-glutamyl-meso-2,6-diaminopimeloyl-D-alanyl-D-alanine => Undecaprenyl-diphospho-N-acetylmuramoyl-(N-acetylglucosamine)-L-alanyl-D-glutamyl-meso-2,6-diaminopimeloyl-D-alanyl-D-alanine. Undecaprenyl-diphospho-N-acetylmuramoyl-L-alanyl-D-glutamyl-meso-2,6-diaminopimeloyl-D-alanyl-D-alanine + UDP-N-acetyl-alpha-D-glucosamine <=> Undecaprenyl-diphospho-N-acetylmuramoyl-(N-acetylglucosamine)-L-alanyl-D-glutamyl-meso-2,6-diaminopimeloyl-D-alanyl-D-alanine + UDP (R05032, EC 2.4.1.227). Catalysed by UDP-N-acetylglucosamine--N-acetylmuramyl-(pentapeptide) pyrophosphoryl-undecaprenol N-acetylglucosamine transferase: murG.
* UDP-N-acetyl-3-(1-carboxyvinyl)-D-glucosamine => UDP-N-acetylmuramate. UDP-N-acetylmuramate + NADP+ <=> UDP-N-acetyl-3-(1-carboxyvinyl)-D-glucosamine + NADPH + H+ (R03192, EC 1.3.1.98). Catalysed by UDP-N-acetylmuramate dehydrogenase: murB.
* D-Alanine <=> D-Alanyl-D-alanine. ATP + 2 D-Alanine <=> ADP + Orthophosphate + D-Alanyl-D-alanine (R01150, EC 6.3.2.4). Catalysed by D-alanine-D-alanine ligase: ddl (NCTC10437_01996), vanB (NCTC10437_02573).
* di-trans,poly-cis-Undecaprenyl diphosphate => di-trans,poly-cis-Undecaprenyl phosphate. di-trans,poly-cis-Undecaprenyl diphosphate + H2O <=> di-trans,poly-cis-Undecaprenyl phosphate + Orthophosphate (R05627, EC 3.6.1.27). Catalysed by undecaprenyl-diphosphatase: uppP (NCTC10437_03374).

## Other genes on the map
* penA (NCTC10437_03416): peptidoglycan glycosyltransferase [K03587; EC 3.4.16.4]
* ftsW_1 (NCTC10437_00024): peptidoglycan glycosyltransferase [K03588; EC 2.4.99.28]
* ftsW_2 (NCTC10437_03411): peptidoglycan glycosyltransferase [K03588; EC 2.4.99.28]
* pbpA_1 (NCTC10437_00023): penicillin-binding protein A [K05364]
* dacB_1 (NCTC10437_01274): Serine-type D-Ala-D-Ala carboxypeptidase [K07258; EC 3.4.16.4]
* dacB_2 (NCTC10437_02034): D-alanyl-D-alanine carboxypeptidase [K07258; EC 3.4.16.4]
* dacB_3 (NCTC10437_02035): Serine-type D-Ala-D-Ala carboxypeptidase [K07258; EC 3.4.16.4]
* dacB_4 (NCTC10437_05136): D-alanyl-D-alanine carboxypeptidase/D-alanyl-D -alanine-endopeptidase [K07259; EC 3.4.16.4, 3.4.21.-]
* NCTC10437_04250: D-alanyl-D-alanine carboxypeptidase [K07260; EC 3.4.17.14]
